UDP-D-xylose biosynthesis

Organism: Cannabis sativa
Source: Plant Reactome R-CSC-1119563

Inferred computationally, by protein orthology, from the curated rice pathway; names of forms and residue numbers follow that pathway's proteins.

Parent pathway: Carbohydrate metabolism

Steps:

Reaction 1: UDP-glucuronate decarboxylase
Inputs: UDP-GlcA
Outputs: UDP-Xyl + CO2
Takes place in: cytosol
Enzyme or catalyst: evm.TU.10.2223, UDP-glucuronate decarboxylase activity (EC 4.1.1.35)
Where:
  UDP-GlcA = UDP-alpha-D-glucuronate(3-)
  UDP-Xyl = UDP-alpha-D-xylose(2-)

Genes (1): evm.TU.10.2223